Organism: Mus musculus
Source: Rat Genome Database disease ontology annotations
Evidence codes: ISO sequence orthology

Genes annotated directly (1):
- Set (SET nuclear proto-oncogene): ISO from OMIM; ISO from ClinVar PMID:25356899

Disease: autosomal dominant intellectual developmental disorder 58
An autosomal dominant intellectual developmental disorder that has material basis in heterozygous mutation in the SET gene on chromosome 9q34.
Identifier: DOID:0061032
Synonyms: Autosomal Dominant Mental Retardation 58; INTELLECTUAL DISABILITY, AUTOSOMAL DOMINANT 58; MRD58
Parent terms: is a autosomal dominant intellectual developmental disorder
